A KEGG organism pathway
Organism: Rippkaea orientalis PCC 8801 (Prokaryotes > Bacteria > Cyanobacteriota > Rippkaea)
Derived from the reference map by orthology, which does not show that the pathway is active here.

Reaction sequence 1 (genes listed for only part of it):
(1) Tetrahydrofolate <=> 5,10-Methylenetetrahydrofolate. 5,10-Methylenetetrahydrofolate + Glycine + H2O <=> Tetrahydrofolate + L-Serine (R00945, EC 2.1.2.1). Catalysed by glycine hydroxymethyltransferase: PCC8801_0756.
(2) 5,10-Methylenetetrahydrofolate <=> 5,10-Methenyltetrahydrofolate. 5,10-Methylenetetrahydrofolate + NADP+ <=> 5,10-Methenyltetrahydrofolate + NADPH (R01220, EC 1.5.1.5). Catalysed by methylenetetrahydrofolate dehydrogenase (NADP+) / methenyltetrahydrofolate cyclohydrolase: PCC8801_1592.
(3) 5,10-Methenyltetrahydrofolate <=> 10-Formyltetrahydrofolate. 5,10-Methenyltetrahydrofolate + H2O <=> 10-Formyltetrahydrofolate + H+ (R01655, EC 3.5.4.9). Catalysed by methylenetetrahydrofolate dehydrogenase (NADP+) / methenyltetrahydrofolate cyclohydrolase: PCC8801_1592.
(4) 10-Formyltetrahydrofolate <=> Tetrahydrofolate. Reaction R00943. No gene is listed for this step.

Reaction sequence 2 (genes listed for only part of it):
(1) L-Methionine => S-Adenosyl-L-methionine. Orthophosphate + Diphosphate + S-Adenosyl-L-methionine <=> ATP + L-Methionine + H2O (R00177, EC 2.5.1.6). Catalysed by S-adenosylmethionine synthetase: PCC8801_1832, PCC8801_3004.
(2) S-Adenosyl-L-methionine => S-Adenosyl-L-homocysteine. S-Adenosyl-L-methionine + DNA cytosine <=> S-Adenosyl-L-homocysteine + 5-Methylcytosine in DNA (R04858, EC 2.1.1.37). Catalysed by DNA (cytosine-5)-methyltransferase 1: PCC8801_0084, PCC8801_0989, PCC8801_2793, PCC8801_3450, PCC8801_4296.
(3) S-Adenosyl-L-homocysteine => L-Homocysteine. S-Adenosyl-L-homocysteine + H2O <=> Adenosine + L-Homocysteine (R00192, EC 3.13.2.1). Catalysed by adenosylhomocysteinase: PCC8801_2366.
(4) L-Serine + L-Homocysteine => L-Cystathionine. Reaction R01290. No gene is listed for this step.

Further reactions:
- 5-Methyltetrahydrofolate <=> Tetrahydrofolate. 5-Methyltetrahydrofolate + L-Homocysteine <=> Tetrahydrofolate + L-Methionine (R00946, EC 2.1.1.13). Catalysed by 5-methyltetrahydrofolate--homocysteine methyltransferase: PCC8801_2495.
- Tetrahydrofolate <=> 5,10-Methylenetetrahydrofolate. [Protein]-S8-aminomethyldihydrolipoyllysine + Tetrahydrofolate <=> Dihydrolipoylprotein + 5,10-Methylenetetrahydrofolate + Ammonia (R04125, EC 2.1.2.10). Catalysed by glycine cleavage system T protein (aminomethyltransferase): PCC8801_3824.
- 5,10-Methylenetetrahydrofolate <=> Dihydrofolate. dUMP + 5,10-Methylenetetrahydrofolate <=> Dihydrofolate + dTMP (R02101, EC 2.1.1.45). Catalysed by thymidylate synthase: PCC8801_1245.
- 5,10-Methylenetetrahydrofolate => 5-Methyltetrahydrofolate. 5-Methyltetrahydrofolate + NAD+ <=> 5,10-Methylenetetrahydrofolate + NADH + H+ (R07168, EC 1.5.1.54). Catalysed by methylenetetrahydrofolate reductase (NADH): PCC8801_2050.
- 5,10-Methenyltetrahydrofolate => Folinic acid. Folinic acid <=> 5,10-Methenyltetrahydrofolate + H2O (R02300, EC 2.1.2.10). Catalysed by glycine cleavage system T protein (aminomethyltransferase): PCC8801_3824.
- Folinic acid => 5,10-Methenyltetrahydrofolate. ATP + Folinic acid + H+ <=> ADP + Orthophosphate + 5,10-Methenyltetrahydrofolate (R02301, EC 6.3.3.2). Catalysed by 5-formyltetrahydrofolate cyclo-ligase: PCC8801_3715.
- 5,10-Methenyltetrahydrofolate => Tetrahydrofolate. 5'-Phosphoribosylglycinamide + 5,10-Methenyltetrahydrofolate + H2O <=> 5'-Phosphoribosyl-N-formylglycinamide + Tetrahydrofolate (R04326, EC 2.1.2.2). Catalysed by phosphoribosylglycinamide formyltransferase 1: PCC8801_1102.
- 10-Formyltetrahydrofolate => Tetrahydrofolate. 10-Formyltetrahydrofolate + H2O <=> Formate + Tetrahydrofolate (R00944, EC 3.5.1.10). Catalysed by formyltetrahydrofolate deformylase: PCC8801_4374.
- 10-Formyltetrahydrofolate <=> Tetrahydrofolate. 10-Formyltetrahydrofolate + 5'-Phosphoribosylglycinamide <=> Tetrahydrofolate + 5'-Phosphoribosyl-N-formylglycinamide (R04325, EC 2.1.2.2). Catalysed by phosphoribosylglycinamide formyltransferase 1: PCC8801_1102.
- 10-Formyltetrahydrofolate <=> Tetrahydrofolate. 10-Formyltetrahydrofolate + 1-(5'-Phosphoribosyl)-5-amino-4-imidazolecarboxamide <=> Tetrahydrofolate + 1-(5'-Phosphoribosyl)-5-formamido-4-imidazolecarboxamide (R04560, EC 2.1.2.3). Catalysed by phosphoribosylaminoimidazolecarboxamide formyltransferase / IMP cyclohydrolase: PCC8801_1316.

Other genes on the map:
- PCC8801_3557: glycine dehydrogenase [K00281; EC 1.4.4.2]
- PCC8801_3920: dihydrolipoamide dehydrogenase [K00382; EC 1.8.1.4]
- PCC8801_1269: glycine cleavage system H protein [K02437]

This pathway is One carbon pool by folate - Rippkaea orientalis PCC 8801.
KEGG pathway cyp00670
Class: Metabolism > Metabolism of cofactors and vitamins

Modules complete in this genome:
- Glycine cleavage system (M00621)
